MapMan bin: Nutrient uptake > nitrogen assimilation > nitrate uptake system > nitrate-CPK-NLP signalling network > regulatory protein kinase (CPK10/30) of nitrate response
Species: Arabidopsis thaliana
Database: MapMan bin assignment (MapMan store resource 532)
Identifier: 25.1.2.4.1
Parent bin: Nutrient uptake > nitrogen assimilation > nitrate uptake system > nitrate-CPK-NLP signalling network

Genes assigned to this bin (2):
- CPK30 (calcium-dependent protein kinase 30)
- CDPK1 (calcium-dependent protein kinase 1)
